Glycerol degradation via glycerol kinase pathway in Isoptericola variabilis 225

Class: Polyol metabolism. Proteins placed by automatic annotation (unreviewed entries).

Sub-pathway: sn-glycerol 3-phosphate from glycerol
Step 1 of 1: glycerol kinase (EC 2.7.1.30). Genes: glpK (Isova_0533, F6FUR7)
  glycerol + ATP = sn-glycerol 3-phosphate + ADP + H(+) [RHEA:21644]
